A KEGG organism pathway
Organism: Sphingopyxis alaskensis (Prokaryotes > Bacteria > Alphaproteobacteria > Sphingopyxis)
Genes are placed on KEGG's reference pathway by orthology. The organism may not use every step.

Interactions and regulation (reference wiring, genes placed by orthology)
Sala_1740 [cheA] activates Sala_1738 [cheY] and Sala_1737 [cheB] by phosphorylation.
Sala_1737 [cheB] activates and inhibits Sala_0234 [mcp]/Sala_1641 [mcp] by demethylation.
Sala_0234 [mcp]/Sala_1641 [mcp] activates the complex of Sala_1739 [cheW] + Sala_1740 [cheA].
Sala_1738 [cheY] acts indirectly on the complex of Sala_2928 [fliN] + Sala_2929 [fliM] + Sala_2935 [fliG].
The complex of Sala_2928 [fliN] + Sala_2929 [fliM] + Sala_2935 [fliG] acts indirectly on the complex of Sala_2918 [motA] + Sala_2919 [motB].
Sala_1736 [cheR] activates and inhibits Sala_0234 [mcp]/Sala_1641 [mcp] by methylation.
Sala_2928 [fliN] inhibits Sala_1738 [cheY] by dephosphorylation.

Genes
Sala_0234: methyl-accepting chemotaxis protein [K03406]
Sala_1641: methyl-accepting chemotaxis sensory transducer [K03406]
Sala_1736: MCP methyltransferase, CheR-type [K00575; EC 2.1.1.80]
Sala_1737: response regulator receiver modulated CheB methylesterase [K03412; EC 3.1.1.61, 3.5.1.44]
Sala_1738: response regulator receiver protein [K03413]
Sala_1739: CheW protein [K03408]
Sala_1740: CheA signal transduction histidine kinases [K03407; EC 2.7.13.3]
Sala_2918: flagellar motor protein [K02556]
Sala_2919: OmpA/MotB [K02557]
Sala_2928: Flagellar motor switch FliN [K02417]
Sala_2929: surface presentation of antigens (SPOA) protein [K02416]
Sala_2935: flagellar motor switch protein FliG [K02410]

Compounds on the reference map, across all species
L-Aspartate; Dipeptide; D-Ribose; D-Galactose; Maltose; Serine

This pathway is Bacterial chemotaxis - Sphingopyxis alaskensis.
KEGG pathway sal02030
Class: Cellular Processes > Cell motility

Chemotaxis is the process by which cells sense chemical gradients in their environment and then move towards more favorable conditions. In chemotaxis, events at the receptors control autophosphorylation of the CheA histidine kinase, and the phosphohistidine is the substrate for the response regulator CheY, which catalyzes the transfer of the phosphoryl group to a conserved aspartate. The resulting CheY-P can interact with the switch mechanism in the motor. This interaction causes a change in behavior, such as in direction or speed of rotation of flagella.

Related pathways
Flagellar assembly
